Pyruvate metabolism in Vibrio pacinii DSM 19139
Subsystem of EMBL GEMs Vibrio pacinii DSM 19139, a genome-scale metabolic model of Vibrio pacinii DSM 19139. It holds 10 reactions and 16 genes.
The model file names no subsystems; reactions are grouped by the subsystem or pathway that their identifiers have in BiGG, VMH, KEGG or MetaCyc, so a group may be only a fragment of its pathway.

1. Acetate kinase (ACKr), EC 2.7.2.15
   Acetate + ATP <=> Acetyl phosphate + ADP  (cytosol)
   Genes: WP_038172767.1 or WP_038174558.1 or WP_038176469.1

2. Phosphotransacetylase (PTAr), EC 2.3.1.8
   Acetyl-CoA + Phosphate <=> Acetyl phosphate + CoA  (cytosol)
   Genes: WP_038172769.1

3. Acetyl-CoA synthetase (ACS), EC 6.2.1.1
   Acetate + ATP + CoA => Acetyl-CoA + AMP + Diphosphate  (cytosol)
   Genes: WP_038175092.1 or WP_038177331.1

4. Acetaldehyde dehydrogenase (acetylating) (ACALD), EC 1.2.1.10
   Acetaldehyde + CoA + NAD+ <=> Acetyl-CoA + H+ + NADH  (cytosol)
   Genes: WP_038172962.1

5. Acetaldehyde dehydrogenase (ADHEr)
   Acetyl-CoA + 2 H+ + 2 NADH => CoA + Ethanol + 2 NAD+  (cytosol)
   Genes: WP_038172962.1

6. Alcohol dehydrogenase (ethanol) (ALCD2x), EC 1.1.1.71
   Ethanol + NAD+ <=> Acetaldehyde + H+ + NADH  (cytosol)
   Genes: WP_038172671.1 or WP_038172962.1 or WP_038173131.1 or WP_038175230.1 or WP_038177218.1

7. Alcohol dehydrogenase  reverse rxn  acetaldehyde   ethanol (ALCD2ir), EC 1.1.1.71
   Acetaldehyde + H+ + NADH => Ethanol + NAD+  (cytosol)
   Genes: WP_038172671.1 or WP_038175230.1

8. D-lactate dehydrogenase (LDH_D), EC 1.1.1.28
   D-Lactate + NAD+ <=> H+ + NADH + Pyruvate  (cytosol)
   Genes: WP_038176454.1

9. Pyruvate formate lyase (PFL), EC 2.3.1.54
   CoA + Pyruvate => Acetyl-CoA + Formate  (cytosol)
   Genes: WP_038174105.1 or (WP_038172692.1 and WP_038172698.1) or (WP_038172698.1 and WP_038174105.1) or (WP_038172692.1 and WP_038172698.1 and WP_038174105.1)

10. Oxaloacetate decarboxylase (OAADC), EC 4.1.1.3
   H+ + Oxaloacetate => CO2 + Pyruvate  (cytosol)
   Genes: WP_038174653.1

Genes: WP_038172962.1, WP_038172767.1, WP_038174558.1, WP_038176469.1, WP_038175092.1, WP_038177331.1, WP_038172671.1, WP_038175230.1, WP_038173131.1, WP_038177218.1, WP_038176454.1, WP_038174653.1, WP_038174105.1, WP_038172692.1, WP_038172698.1, WP_038172769.1